One subsystem of EMBL GEMs Verminephrobacter aporrectodeae subsp tuberculatae At4, a genome-scale metabolic model of Verminephrobacter aporrectodeae subsp tuberculatae At4: 3 reactions and 3 genes.
The model file names no subsystems; reactions are grouped by the subsystem or pathway that their identifiers have in BiGG, VMH, KEGG or MetaCyc, so a group may be only a fragment of its pathway.

- CMP + CTP <-> 2 CDP in the cytosol. Adenylate kinase, encoded by WP_010105654.1.
- CTP + DCMP <-> CDP + DCDP in the cytosol. Adenylate kinase, encoded by WP_010105654.1.
- ATP + H+ + Sulfate -> Adenosine 5'-phosphosulfate + Diphosphate in the cytosol. Sulfate adenylyltransferase (EC 2.7.7.4), encoded by WP_010110342.1 and WP_010110344.1.

Subsystem: Nucleotides